Organism: Lotus japonicus
Source: MapMan bin assignment (PLAZA 5.0)

Genes assigned to this bin (2):
- LjContig00310g0009118
- Lj4g0026543

MapMan bin: Multi-process regulation > circadian clock system > light-dependent circadian clock regulator (XCT)
Identifier: 27.1.9
Parent bin: Multi-process regulation > circadian clock system
